# C5-Branched dibasic acid metabolism - Stenotrophomonas acidaminiphila
KEGG pathway sacz00660
Organism: Stenotrophomonas acidaminiphila (Prokaryotes > Bacteria > other Gammaproteobacteria > Stenotrophomonas)
Projected from a reference pathway through KEGG orthologs, so not all of it need apply to this organism.
Class: Metabolism > Carbohydrate metabolism

## Isoleucine biosynthesis, pyruvate => 2-oxobutanoate (module M00535, partly present)
(1) Pyruvate => (R)-2-Methylmalate. Reaction R07399. No gene is listed for this step.
(2) (R)-2-Methylmalate <=> 2-Methylmaleate. (R)-2-Methylmalate <=> 2-Methylmaleate + H2O (R03896, EC 4.2.1.35). Catalysed by 3-isopropylmalate/(R)-2-methylmalate dehydratase large subunit: leuC (AOT14_29100); 3-isopropylmalate/(R)-2-methylmalate dehydratase small subunit: leuD (AOT14_29110).
(3) 2-Methylmaleate <=> D-erythro-3-Methylmalate. 2-Methylmaleate + H2O <=> D-erythro-3-Methylmalate (R03898, EC 4.2.1.35). Catalysed by 3-isopropylmalate/(R)-2-methylmalate dehydratase large subunit: leuC; 3-isopropylmalate/(R)-2-methylmalate dehydratase small subunit: leuD.
(4) D-erythro-3-Methylmalate <=> 2-Oxobutanoate. 2-Oxobutanoate + CO2 + NADH + H+ <=> D-erythro-3-Methylmalate + NAD+ (R00994, EC 1.1.1.85). Catalysed by 3-isopropylmalate dehydrogenase: leuB (AOT14_29120).

## Further reactions
- Pyruvate => (S)-2-Acetolactate. (S)-2-Acetolactate + CO2 <=> 2 Pyruvate (R00226, EC 2.2.1.6). Catalysed by acetolactate synthase I/II/III large subunit: ilvG (AOT14_29060); acetolactate synthase II small subunit: AOT14_29070.
- Propanoyl-CoA + Glyoxylate <=> L-erythro-3-Methylmalyl-CoA (R00934, EC 4.1.3.24). Catalysed by malyl-CoA/(S)-citramalyl-CoA lyase: mcl1 (AOT14_23590).
- Itaconate <=> Itaconyl-CoA. ATP + Itaconate + CoA <=> ADP + Orthophosphate + Itaconyl-CoA (R02404, EC 6.2.1.5). Catalysed by succinyl-CoA synthetase alpha subunit: sucD (AOT14_27410); succinyl-CoA synthetase beta subunit: sucC (AOT14_27420).
- (3S)-Citramalyl-CoA <=> Pyruvate. (3S)-Citramalyl-CoA <=> Acetyl-CoA + Pyruvate (R00237, EC 4.1.3.25). Catalysed by malyl-CoA/(S)-citramalyl-CoA lyase: mcl1.
